Organism: Chenopodium quinoa
Source: MapMan bin assignment (PLAZA 5.0)

Genes assigned to this bin (1):
- AUR62006372

MapMan bin: Cell wall organisation > sporopollenin > exine wall formation > primexine deposition factor (NPU)
Identifier: 21.8.3.3
Parent bin: Cell wall organisation > sporopollenin > exine wall formation
